pyridoxal 5'-phosphate salvage II (plants)

Organism: Hordeum vulgare subsp. vulgare
Source: BarleyCyc enzyme list, placed on PMN pathways by enzyme name (computationally predicted pathway/genome database)

Identifier: PWY-7204
Synonyms: vitamin B6 salvage (plants)
Pathway class: Vitamin B6 Biosynthesis
Evidence in the reference record: computational

Summary (from the reference record of this pathway):
Vitamin B6 is a group term for pyridoxal (PL), pyridoxine (PN), pyridoxamine (PM) and their 5'-phosphorylated derivatives pyridoxal 5'-phosphate (PLP), pyridoxine 5'-phosphate (PNP) and pyridoxamine 5'-phosphate (PMP) which are also referred to as vitamers. Plants, fungi and bacteria possess the biosynthetic capability to produce vitamin B6 via a de novo PLP biosynthesis [PMID 17822383] however auxotrophic organisms such as mammalians require the external uptake of the non-phosphorylated vitamers which are then being converted to PLP in the intracellular vitamin B6 salvage pathway [PMID 15483325]. Pyridoxal 5'-phosphate is considered the active form of vitamin B6 and is involved as essential cofactor in amino acid biosynthetic pathways [PMID 7840669] [PMID 11402193] [PMID 11344332] and a diversity of other enzymatic reactions [PMID 17512961] [PMID 19145213]. In plants, PLP is known as cofactor of various key enzymes which play a role in ethylene biosynthesis [PMID 10557240], chlorophyll and tetrapyrrole synthesis [PMID 12767809], de novo sphingolipid biosynthesis [PMID 11171191] and carbohydrate metabolism [PMID 6778873]. Moreover, vitamers have been shown to have antioxidant properties impeding the formation of reactive oxygen species (ROS) and are considered to be involved in stress response pathways [PMID 10687384] [PMID 17227548] [PMID 19903353] [PMID 19145213]. The vitamin B6 salvage pathway for plants is very similar to the bacterial variant (see pyridoxal 5'-phosphate salvage I). Three enzymes from plants catalyzing main reactions in the salvage pathway have been characterized so far. The non-phophorylated vitamers PL, PN, and PM are phosphorylated to PLP, PNP, and PMP through pyridoxal kinase(s). So far the phosphorylation of pyridoxal to pyridoxal 5'-phosphate has been demonstrated in wheat and Arabidopsis. Although not tested as substrates in these experiments it is expected that the pyridoxal kinase works likewise with pyridoxine and pyridoxamine [PMID 12244454] [PMID 15499907]. The reverse reactions catalyzed by phosphatases have been suggested based on homologues of microbial and animal genes that exist in plant genomes but no enzymes have been reported yet. The formed phosphorylated vitamers, i.e. pyridoxine 5'-phosphate and pyridoxamine 5'-phosphate are converted to pyridoxal 5'-phosphate by the catalytic action of pyridoxine/pyrimidine 5'-phosphate oxidases [PMID 17224143] [PMID 7138019]. In addition, a pyridoxal reductase from Arabidopsis has been purified that catalyzes the NADPH-dependent reduction of pyridoxal to pyridoxine [PMID 21533842]. Hence, it appears that plants, with the vitamin B6 salvage pathway, maintain pools of the various vitamers and possess the ability to generate and recycle non-phosphorylated and phosphorylated forms which upon demand generate the active vitamin B6 pyridoxal 5'-phosphate.

Reactions in order:
1. pyridoxine 5'-phosphate + H2O => pyridoxine + phosphate (EC 3.1.3.74; RXN-14181; location: periplasm (sensu Gram-negative Bacteria))
   no enzyme is linked to this step in the database
   follows step 2
2. ATP + pyridoxine => H+ + ADP + pyridoxine 5'-phosphate (EC 2.7.1.35; PNKIN-RXN)
   no enzyme is linked to this step in the database
   follows step 3, 4
3. dioxygen + pyridoxine 5'-phosphate => hydrogen peroxide + pyridoxal 5'-phosphate (EC 1.4.3.5; PNPOXI-RXN)
   enzyme: pyridoxine 5'-phosphate oxidase, encoded by HORVU.MOREX.r3.4HG0414200, HORVU.MOREX.r3.6HG0597660
   follows step 4, 5
4. H+ + NADPH + pyridoxal <=> NADP+ + pyridoxine (EC 1.1.1.65; PYRIDOXINE-4-DEHYDROGENASE-RXN)
   enzyme: pyridoxine 4-dehydrogenase, encoded by HORVU.MOREX.r3.2HG0153800, HORVU.MOREX.r3.2HG0153830, HORVU.MOREX.r3.1HG0050310
   follows step 5
5. pyridoxal + ATP => pyridoxal 5'-phosphate + H+ + ADP (EC 2.7.1.35; PYRIDOXKIN-RXN)
   enzyme: pyridoxal kinase, encoded by HORVU.MOREX.r3.5HG0433530
   follows step 9, 3
6. pyridoxamine 5'-phosphate + H2O => pyridoxamine + phosphate (EC 3.1.3.74; RXN-14046)
   no enzyme is linked to this step in the database
   follows step 8, 7
7. ATP + pyridoxamine => H+ + ADP + pyridoxamine 5'-phosphate (EC 2.7.1.35; PYRAMKIN-RXN)
   no enzyme is linked to this step in the database
   follows step 8
8. dioxygen + H2O + pyridoxamine 5'-phosphate => ammonium + hydrogen peroxide + pyridoxal 5'-phosphate (EC 1.4.3.5; PMPOXI-RXN)
   enzyme: pyridoxamine 5'-phosphate oxidase, encoded by HORVU.MOREX.r3.4HG0414200, HORVU.MOREX.r3.6HG0597660
   follows step 6
9. pyridoxal 5'-phosphate + H2O => pyridoxal + phosphate (EC 3.1.3.74; 3.1.3.74-RXN; location: periplasm (sensu Gram-negative Bacteria), cytosol)
   enzyme: pyridoxal phosphatase, encoded by HORVU.MOREX.r3.2HG0121540, HORVU.MOREX.r3.5HG0529880, HORVU.MOREX.r3.3HG0329000, HORVU.MOREX.r3.4HG0335910, HORVU.MOREX.r3.4HG0335960, HORVU.MOREX.r3.2HG0201200, HORVU.MOREX.r3.4HG0388440
   follows step 5, 3

Genes (13): HORVU.MOREX.r3.4HG0414200, HORVU.MOREX.r3.6HG0597660, HORVU.MOREX.r3.2HG0153800, HORVU.MOREX.r3.2HG0153830, HORVU.MOREX.r3.1HG0050310, HORVU.MOREX.r3.5HG0433530, HORVU.MOREX.r3.2HG0121540, HORVU.MOREX.r3.5HG0529880, HORVU.MOREX.r3.3HG0329000, HORVU.MOREX.r3.4HG0335910, HORVU.MOREX.r3.4HG0335960, HORVU.MOREX.r3.2HG0201200, HORVU.MOREX.r3.4HG0388440
